AMP biosynthesis via de novo pathway in Phytomonospora endophytica

Class: Purine metabolism. Proteins placed by automatic annotation (unreviewed entries).

Sub-pathway: AMP from IMP
Step 1 of 2: adenylosuccinate synthase (EC 6.3.4.4). Genes: purA (HNR73_007269, A0A841FSW3), purA (HNR73_006857, A0A841FZ23)
  IMP + L-aspartate + GTP = N(6)-(1,2-dicarboxyethyl)-AMP + GDP + phosphate + 2 H(+) [RHEA:15753]
Step 2 of 2: adenylosuccinate lyase (EC 4.3.2.2). Genes: HNR73_007799 (A0A841G752)
  N(6)-(1,2-dicarboxyethyl)-AMP = fumarate + AMP [RHEA:16853]
  (2S)-2-[5-amino-1-(5-phospho-beta-D-ribosyl)imidazole-4-carboxamido]succinate = 5-amino-1-(5-phospho-beta-D-ribosyl)imidazole-4-carboxamide + fumarate [RHEA:23920]
